Vesicle trafficking > Golgi-ER retrograde trafficking > protein cargo receptor activities > K/HDEL-signature cargo receptor (ERD2)
Erigeron canadensis, MapMan bin assignment (PLAZA 5.0)

Identifier: 22.2.2.4
Parent bin: Vesicle trafficking > Golgi-ER retrograde trafficking > protein cargo receptor activities

Genes assigned to this bin (3):
- ECA238G0131
- ECA248G0303
- ECA248G0704
